Organism: Kiritimatiella glycovorans L21-Fru-AB, genome GCF_001017655.1 (Other_Bacteria); 4 of 8 orthologous groups of one pathway present.

- MET3, Sulfate adenylyltransferase small subunit (COG2046; EC 2.7.7.4): L21SP4_RS11350 (WP_052882758.1, 575 aa)
- CysC, Adenylylsulfate kinase (COG0529; EC 2.7.1.25): L21SP4_RS11350 (WP_052882758.1, 575 aa)
- CysE, Serine acetyltransferase (COG1045; EC 2.3.1.30): L21SP4_RS03685 (WP_052881393.1, 314 aa)
- CysK, Cysteine synthase (COG0031; EC 2.5.1.47): L21SP4_RS04765 (WP_052881586.1, 314 aa)
Not found in this genome: CysN (COG2895), CysH (COG0175), CysJ (COG0369), CysI (COG0155)

Pathway or system: Cysteine biosynthesis.
